EMBL GEMs Stanieria cyanosphaera PCC 7437: Arginine and proline metabolism
Organism: Stanieria cyanosphaera PCC 7437
26 reactions and 27 genes.
The model file names no subsystems; reactions are grouped by the subsystem or pathway that their identifiers have in BiGG, VMH, KEGG or MetaCyc, so a group may be only a fragment of its pathway.

1. Adenosylmethionine decarboxylase (ADMDC), EC 4.1.1.50
   S-Adenosyl-L-methionine + H+ → S-Adenosylmethioninamine + CO2  (cytosol)
   Genes: WP_041619063.1

2. Spermidine synthase (SPMS), EC 2.5.1.16
   S-Adenosylmethioninamine + Putrescine → 5-Methylthioadenosine + H+ + Spermidine  (cytosol)
   Genes: WP_015191471.1 or WP_015194565.1

3. 5  methylthioadenosine phosphorylase (MTAP), EC 2.4.2.28
   5-Methylthioadenosine + Phosphate → Adenine + 5-Methylthio-5-deoxy-D-ribose 1-phosphate  (cytosol)
   Genes: WP_015192070.1

4. 5-methylthioribose-1-phosphate isomerase (MTRI), EC 5.3.1.23
   5-Methylthio-5-deoxy-D-ribose 1-phosphate ⇌ 5-Methylthio-5-deoxy-D-ribulose 1-phosphate  (cytosol)
   Genes: WP_015195030.1

5. 5-Methylthio-5-deoxy-D-ribulose 1-phosphate dehydratase (MDRPD), EC 4.2.1.109
   5-Methylthio-5-deoxy-D-ribulose 1-phosphate → H2O + 2,3-diketo-5-methylthio-1-phosphopentane  (cytosol)
   Genes: WP_015195104.1

6. Carbamoyl-phosphate synthase (glutamine-hydrolysing) (CBPS), EC 6.3.5.5
   2 ATP + L-Glutamine + H2O + Bicarbonate → 2 ADP + Carbamoyl phosphate + L-Glutamate + 2 H+ + Phosphate  (cytosol)
   Genes: WP_015191611.1 and WP_015193470.1

7. Ornithine carbamoyltransferase (OCBT), EC 2.1.3.3
   Carbamoyl phosphate + Ornithine ⇌ L-Citrulline + H+ + Phosphate  (cytosol)
   Genes: WP_015192605.1

8. Argininosuccinate synthase (ARGSS), EC 6.3.4.5
   L-Aspartate + ATP + L-Citrulline → AMP + N(omega)-(L-Arginino)succinate + H+ + Diphosphate  (cytosol)
   Genes: WP_015195454.1

9. Argininosuccinate lyase (ARGSL), EC 4.3.2.1
   N(omega)-(L-Arginino)succinate ⇌ L-Arginine + Fumarate  (cytosol)
   Genes: WP_015193533.1

10. Arginine decarboxylase (ARGDC), EC 4.1.1.19
   L-Arginine + H+ → Agmatine + CO2  (cytosol)
   Genes: WP_015193578.1

11. Agmatinase (AGMT), EC 3.5.3.11
   Agmatine + H2O → Putrescine + Urea  (cytosol)
   Genes: WP_015192259.1 or WP_015195082.1

12. N-acetylglutamate synthase (ACGS), EC 2.3.1.1
   Acetyl-CoA + L-Glutamate → N-Acetyl-L-glutamate + CoA + H+  (cytosol)
   Genes: WP_015192357.1

13. Acetylglutamate kinase (ACGK), EC 2.7.2.8
   N-Acetyl-L-glutamate + ATP → N-Acetyl-L-glutamyl 5-phosphate + ADP  (cytosol)
   Genes: WP_015191630.1

14. N-acetyl-g-glutamyl-phosphate reductase (AGPR), EC 1.2.1.38
   N-Acetyl-L-glutamate 5-semialdehyde + NADP+ + Phosphate ⇌ N-Acetyl-L-glutamyl 5-phosphate + H+ + NADPH  (cytosol)
   Genes: WP_015192171.1

15. Acetylornithine transaminase (ACOTA), EC 2.6.1.11
   N2-Acetyl-L-ornithine + 2-Oxoglutarate ⇌ N-Acetyl-L-glutamate 5-semialdehyde + L-Glutamate  (cytosol)
   Genes: WP_083856887.1

16. N-acetylornithine deacetylase (NACODA)
   N-Acetyl-L-glutamate 5-semialdehyde + H2O → Acetate + L-Glutamate 5-semialdehyde  (cytosol)

17. L-glutamate 5-semialdehyde dehydratase (spontaneous) (G5SADs)
   L-Glutamate 5-semialdehyde → 1-Pyrroline-5-carboxylate + H+ + H2O  (cytosol)
   Genes: none (spontaneous)

18. 1-pyrroline-5-carboxylate dehydrogenase (P5CD), EC 1.5.1.12
   1-Pyrroline-5-carboxylate + 2 H2O + NAD+ → L-Glutamate + H+ + NADH  (cytosol)
   Genes: WP_015193746.1

19. Glutamate 5-kinase (GLU5K), EC 2.7.2.11
   ATP + L-Glutamate → ADP + L-Glutamate 5-phosphate  (cytosol)
   Genes: WP_015194300.1

20. Glutamate-5-semialdehyde dehydrogenase (G5SD), EC 1.2.1.41
   L-Glutamate 5-phosphate + H+ + NADPH → L-Glutamate 5-semialdehyde + NADP+ + Phosphate  (cytosol)
   Genes: WP_015194683.1 or WP_041619891.1

21. 2-keto-4-methylthiobutyrate transamination (UNK3), EC 2.6.1.5, 2.6.1.57
   L-Glutamate + 2-keto-4-methylthiobutyrate → 2-Oxoglutarate + L-Methionine  (cytosol)
   Genes: WP_015192715.1

22. 4-aminobutyrate transaminase (ABTA), EC 2.6.1.19
   4-Aminobutanoate + 2-Oxoglutarate → L-Glutamate + Succinic semialdehyde  (cytosol)
   Genes: WP_015194273.1 or WP_083856887.1

23. Succinate-semialdehyde dehydrogenase (NADP) (SSALy), EC 1.2.1.79
   H2O + NADP+ + Succinic semialdehyde → 2 H+ + NADPH + Succinate  (cytosol)
   Genes: WP_015191331.1 or WP_015191770.1

24. Pyrroline-5-carboxylate reductase (P5CR), EC 1.5.1.2
   1-Pyrroline-5-carboxylate + 2 H+ + NADPH → NADP+ + L-Proline  (cytosol)
   Genes: WP_015192989.1

25. Proline dehydrogenase (PROD2), EC 1.5.99.8
   FAD + L-Proline → 1-Pyrroline-5-carboxylate + FADH2 + H+  (cytosol)
   Genes: WP_015193746.1

26. Pyrroline-5-carboxylate reductase(nadh) (P5CRx), EC 1.5.99.8
   1-Pyrroline-5-carboxylate + 2 H+ + NADH → NAD+ + L-Proline  (cytosol)
   Genes: WP_015192989.1

Genes: WP_015194273.1, WP_083856887.1, WP_015191630.1, WP_015192357.1, WP_041619063.1, WP_015192259.1, WP_015195082.1, WP_015192171.1, WP_015193578.1, WP_015193533.1, WP_015195454.1, WP_015191611.1, WP_015193470.1, WP_015194683.1, WP_041619891.1, WP_015194300.1, WP_015195104.1, WP_015192070.1, WP_015195030.1, WP_015192605.1, WP_015193746.1, WP_015192989.1, WP_015191471.1, WP_015194565.1, WP_015191331.1, WP_015191770.1, WP_015192715.1